Regulon: Pbr035643.1 targets
Species: Pyrus bretschneideri
Database: PlantRegMap
Method: promoter scan with the factor's binding motif, no further support

Genes with the motif in their promoter (328):
Pbr034782.1, Pbr010918.1, Pbr012685.1, Pbr012525.1, Pbr025141.1, Pbr016214.1, Pbr034352.1, Pbr018534.1, Pbr040256.1, Pbr000505.2, Pbr002508.1, Pbr003141.1, Pbr036467.1, Pbr006940.1, Pbr005966.1, Pbr011364.2, Pbr006918.1, Pbr018716.1, Pbr028887.1, Pbr006186.1, Pbr040091.1, Pbr035143.1, Pbr020261.1, Pbr004715.1, Pbr037165.1,
Pbr020585.1, Pbr011086.1, Pbr042268.1, Pbr028484.1, Pbr031040.1, Pbr036257.1, Pbr018870.1, Pbr042254.1, Pbr022708.1, Pbr015576.1, Pbr028217.1, Pbr031520.1, Pbr014663.1, Pbr003094.1, Pbr037432.1, Pbr029701.1, Pbr042702.1, Pbr024521.1, Pbr013465.2, Pbr005574.1, Pbr010905.1, Pbr006834.1, Pbr024578.1, Pbr024971.1, Pbr006441.1,
Pbr012461.1, Pbr014979.1, Pbr028909.1, Pbr037741.1, Pbr012894.1, Pbr036232.1, Pbr011881.1, Pbr015190.1, Pbr020966.1, Pbr035314.1, Pbr041947.1, Pbr003854.1, Pbr020781.1, Pbr018422.1, Pbr037343.1, Pbr042908.1, Pbr021304.1, Pbr005571.1, Pbr021631.1, Pbr006120.1, Pbr032579.1, Pbr041618.1, Pbr004830.2, Pbr030856.2, Pbr022376.1,
Pbr012310.1, Pbr040059.1, Pbr005171.1, Pbr031752.1, Pbr007762.1, Pbr038786.1, Pbr038824.1, Pbr002121.1, Pbr034942.1, Pbr018165.1, Pbr017702.1, Pbr001259.1, Pbr038811.1, Pbr019449.1, Pbr013386.1, Pbr042780.1, Pbr019849.1, Pbr016329.1, Pbr039987.1, Pbr038926.1, Pbr013394.1, Pbr031935.3, Pbr041176.1, Pbr037256.1, Pbr039307.2,
Pbr019542.1, Pbr009195.1, Pbr010645.1, Pbr026983.1, Pbr042002.1, Pbr035497.1, Pbr015084.1, Pbr007190.1, Pbr019173.1, Pbr034317.1, Pbr006859.1, Pbr024531.1, Pbr004408.1, Pbr029452.2, Pbr032458.1, Pbr021907.1, Pbr000643.1, Pbr022122.1, Pbr026170.1, Pbr020925.1, Pbr007589.1, Pbr007022.1, Pbr005998.3, Pbr031217.1, Pbr007743.1,
Pbr012493.1, Pbr028035.1, Pbr038726.1, Pbr007734.1, Pbr010931.1, Pbr042753.1, Pbr003130.1, Pbr030755.1, Pbr000346.2, Pbr011459.1, Pbr042695.1, Pbr013266.1, Pbr011943.1, Pbr001444.1, Pbr038344.1, Pbr019305.1, Pbr004355.1, Pbr042647.1, Pbr025050.1, Pbr030962.1, Pbr019184.1, Pbr032702.1, Pbr030743.1, Pbr022022.1, Pbr032768.1,
Pbr036641.1, Pbr031116.1, Pbr031322.1, Pbr039379.1, Pbr029631.1, Pbr038233.1, Pbr040621.1, Pbr033313.1, Pbr006208.1, Pbr023214.1, Pbr013255.1, Pbr015424.1, Pbr025216.1, Pbr018468.1, Pbr011790.1, Pbr013578.1, Pbr000349.1, Pbr009543.1, Pbr020769.1, Pbr016116.2, Pbr019340.1, Pbr007129.1, Pbr030595.1, Pbr022789.1, Pbr042710.1,
Pbr022704.1, Pbr042782.1, Pbr036194.1, Pbr015957.1, Pbr034264.1, Pbr033621.2, Pbr006796.1, Pbr028172.1, Pbr024451.1, Pbr041505.1, Pbr019399.1, Pbr025436.1, Pbr004344.1, Pbr031234.1, Pbr021913.1, Pbr018646.1, Pbr009452.1, Pbr034369.1, Pbr023316.1, Pbr016418.1, Pbr039110.1, Pbr024437.1, Pbr037952.1, Pbr012494.1, Pbr034366.1,
Pbr025442.1, Pbr040019.1, Pbr033474.1, Pbr011366.1, Pbr028884.1, Pbr016825.1, Pbr026078.1, Pbr031223.1, Pbr013259.1, Pbr029755.1, Pbr022150.1, Pbr023210.1, Pbr004130.1, Pbr018855.1, Pbr023080.1, Pbr022547.1, Pbr004985.1, Pbr028827.1, Pbr024365.1, Pbr019444.1, Pbr005047.2, Pbr030139.1, Pbr034327.1, Pbr000112.1, Pbr038674.1,
Pbr004800.1, Pbr039130.1, Pbr038578.1, Pbr039700.1, Pbr009460.1, Pbr042322.1, Pbr025459.1, Pbr000066.1, Pbr012809.1, Pbr029448.1, Pbr005925.1, Pbr001323.1, Pbr024371.1, Pbr014125.1, Pbr012790.1, Pbr025931.1, Pbr003506.1, Pbr025497.1, Pbr026536.1, Pbr029929.1, Pbr022029.1, Pbr038193.1, Pbr032769.1, Pbr039732.1, Pbr032788.1,
Pbr034827.1, Pbr010786.1, Pbr011299.1, Pbr042650.1, Pbr005736.1, Pbr028940.1, Pbr016178.1, Pbr025159.1, Pbr010504.1, Pbr020228.1, Pbr020007.1, Pbr023522.1, Pbr030006.1, Pbr010232.1, Pbr038849.1, Pbr001708.1, Pbr013461.1, Pbr016640.1, Pbr023294.1, Pbr002774.1, Pbr027763.1, Pbr036462.1, Pbr014090.1, Pbr017303.1, Pbr005984.1,
Pbr037041.1, Pbr014241.1, Pbr030872.1, Pbr025176.1, Pbr004591.1, Pbr040330.1, Pbr025074.1, Pbr022431.1, Pbr042532.1, Pbr025205.1, Pbr001645.1, Pbr034804.1, Pbr027932.1, Pbr027351.1, Pbr026066.2, Pbr005484.1, Pbr029004.1, Pbr006308.1, Pbr010364.1, Pbr024778.1, Pbr038773.1, Pbr003301.1, Pbr018663.1, Pbr029140.1, Pbr016089.1,
Pbr003389.1, Pbr042280.1, Pbr000866.1, Pbr026779.1, Pbr014855.1, Pbr039617.1, Pbr010088.1, Pbr030279.1, Pbr032126.1, Pbr000303.1, Pbr008275.1, Pbr015059.1, Pbr042323.1, Pbr020518.1, Pbr002489.1, Pbr040262.1, Pbr042906.1, Pbr014508.1, Pbr039276.1, Pbr008490.1, Pbr026953.1, Pbr020113.1, Pbr003683.1, Pbr009396.1, Pbr029854.1,
Pbr010695.1, Pbr002791.1, Pbr012146.1
